# Ascorbate and aldarate metabolism - Thermocoleostomius sinensis
KEGG pathway tsin00053
Organism: Thermocoleostomius sinensis (Prokaryotes > Bacteria > Cyanobacteriota > Thermocoleostomius)
The steps and any description are KEGG's general ones. This genome's genes are matched to them by orthology.
Class: Metabolism > Carbohydrate metabolism

UDP-GlcA/GalA biosynthesis, UDP-Glc => UDP-GlcA => UDP-GalA (module M00999, complete in this genome)
1) UDP-glucose => UDP-glucuronate. UDP-glucose + H2O + 2 NAD+ <=> UDP-glucuronate + 2 NADH + 2 H+ (R00286, EC 1.1.1.22). Catalysed by UDPglucose 6-dehydrogenase: OXH18_05795.
2) UDP-glucuronate <=> UDP-D-galacturonate (R01385, EC 5.1.3.6). Catalysed by UDP-glucuronate 4-epimerase: OXH18_16185, OXH18_12935.

Further reactions
- D-Glucuronolactone <=> D-Glucarate. D-Glucuronolactone + NAD+ + 2 H2O <=> D-Glucarate + NADH + H+ (R02957, EC 1.2.1.3). Catalysed by aldehyde dehydrogenase (NAD+): OXH18_20585.
- 2,5-Dioxopentanoate <=> 2-Oxoglutarate. 2,5-Dioxopentanoate + NADP+ + H2O <=> 2-Oxoglutarate + NADPH + H+ (R00264, EC 1.2.1.3). Catalysed by aldehyde dehydrogenase (NAD+): OXH18_20585.

Modules complete in this genome
- UDP-GlcA/GalA biosynthesis, UDP-Glc => UDP-GlcA => UDP-GalA (M00999)
